Protoheme biosynthesis in Ruegeria faecimaris

Class: Porphyrin-containing compound metabolism. Proteins placed by automatic annotation (unreviewed entries).

Sub-pathway: protoheme from protoporphyrin-IX
Step 1 of 1: protoporphyrin ferrochelatase (EC 4.98.1.1); coproporphyrin ferrochelatase (EC 4.99.1.9). Genes: hemH (SAMN06265380_10936, A0A521E2X9)
  heme b + 2 H(+) = protoporphyrin IX + Fe(2+) [RHEA:22584]
  Fe-coproporphyrin III + 2 H(+) = coproporphyrin III + Fe(2+) [RHEA:49572]
